Pathway: Lysine biosynthesis - Montipora capricornis (leaf plate montipora)
KEGG pathway mcaz00300
Organism: Montipora capricornis (leaf plate montipora) (Eukaryotes > Animals > other Eumetazoa > Cnidarians)
Derived from the reference map by orthology, which does not show that the pathway is active here.
Only part of this genome's gene assignments is listed here.
Class: Metabolism > Amino acid metabolism

[Reactions]
  N6-(L-1,3-Dicarboxypropyl)-L-lysine <=> L-Lysine. N6-(L-1,3-Dicarboxypropyl)-L-lysine + NAD+ + H2O <=> L-Lysine + 2-Oxoglutarate + NADH + H+ (R00715, EC 1.5.1.7). Catalysed by saccharopine dehydrogenase (NAD+, L-lysine forming): 138019110, 138019805.
